Pathway: Carbapenem biosynthesis - Endozoicomonas sp. SCSIO W0465
KEGG pathway enw00332
Organism: Endozoicomonas sp. SCSIO W0465 (Prokaryotes > Bacteria > other Gammaproteobacteria > Endozoicomonas)
Derived from the reference map by orthology, which does not show that the pathway is active here.
Class: Metabolism > Biosynthesis of other secondary metabolites

[Reactions]
* L-Glutamate => L-Glutamyl 5-phosphate. ATP + L-Glutamate <=> ADP + L-Glutamyl 5-phosphate (R00239, EC 2.7.2.11). Catalysed by glutamate 5-kinase: proB (MJO57_03430).
* L-Glutamyl 5-phosphate => L-Glutamate 5-semialdehyde. L-Glutamate 5-semialdehyde + Orthophosphate + NADP+ <=> L-Glutamyl 5-phosphate + NADPH + H+ (R03313, EC 1.2.1.41). Catalysed by glutamate-5-semialdehyde dehydrogenase: MJO57_07070.
